# Chromatin organisation > nucleosome remodeling > SWR1 chromatin remodeling complex > helicase component RVB

Organism: Dioscorea dumetorum
Source: MapMan bin assignment (PLAZA 5.0)

Genes assigned to this bin (3):
- DDU273G0271
- DDU743G0181
- DDU801G0397

Identifier: 12.4.4.5
Parent bin: Chromatin organisation > nucleosome remodeling > SWR1 chromatin remodeling complex
